One subsystem of Aeromonas_bestiarum_S6_bc6_testmultiplegenomes (TheMEMOLab/SalmonMicrobialGenomeAtlas_SMGA), a genome-scale metabolic model of Aeromonas bestiarum: 12 reactions and 9 genes.
The model file names no subsystems; reactions are grouped by the subsystem or pathway that their identifiers have in BiGG, VMH, KEGG or MetaCyc, so a group may be only a fragment of its pathway.

1. R04336, EC 3.5.99.-
   l2a6o → H2O + H+ + 2,3,4,5-Tetrahydrodipicolinate  (cytosol)
   Genes: unknown gene

2. 2 3 4 5 Tetrahydrodipicolinate NADP plus oxidoreductase, EC 1.3.1.26
   NADP+ + 2,3,4,5-Tetrahydrodipicolinate ⇌ H+ + NADPH + 2,3-Dihydrodipicolinate  (cytosol)
   Genes: Aeromonas_bestiarum_S6_bc6__testmultiplegenomes.RAST.CDS.707

3. 2 3 4 5 tetrahydrodipicolinate NAD plus 4 oxidoreductase, EC 1.17.1.8
   H2O + NAD+ + 2,3,4,5-Tetrahydrodipicolinate ⇌ H+ + NADH + 2,3-Dihydrodipicolinate  (cytosol)
   Genes: Aeromonas_bestiarum_S6_bc6__testmultiplegenomes.RAST.CDS.707

4. 2 3 4 5 tetrahydrodipicolinate NADP plus 4 oxidoreductase
   H2O + NADP+ + 2,3,4,5-Tetrahydrodipicolinate ⇌ H+ + NADPH + 2,3-Dihydrodipicolinate  (cytosol)
   Genes: Aeromonas_bestiarum_S6_bc6__testmultiplegenomes.RAST.CDS.707

5. L aspartate 4 semialdehyde hydro lyase adding pyruvate and cyclizing 2S 4S 4 hydroxy 2 3 4 5 tetrahydrodipicolinate forming, EC 4.3.3.7
   Pyruvate + L-Aspartate 4-semialdehyde ⇌ H2O + H+ + 2,3-Dihydrodipicolinate  (cytosol)
   Genes: Aeromonas_bestiarum_S6_bc6__testmultiplegenomes.RAST.CDS.4173 or Aeromonas_bestiarum_S6_bc6__testmultiplegenomes.RAST.CDS.2727

6. Succinyl CoA 2 3 4 5 tetrahydropyridine 2 6 dicarboxylate N succinyltransferase, EC 2.3.1.117
   H2O + Succinyl-CoA + 2,3,4,5-Tetrahydrodipicolinate → CoA + N-Succinyl-2-L-amino-6-oxoheptanedioate  (cytosol)
   Genes: Aeromonas_bestiarum_S6_bc6__testmultiplegenomes.RAST.CDS.123

7. N Succinyl L 2 6 diaminoheptanedioate 2 oxoglutarate amino transferase, EC 2.6.1.17
   L-Glutamate + N-Succinyl-2-L-amino-6-oxoheptanedioate → 2-Oxoglutarate + N-Succinyl-LL-2,6-diaminoheptanedioate  (cytosol)
   Genes: unknown gene

8. N Succinyl LL 2 6 diaminoheptanedioate amidohydrolase, EC 3.5.1.18
   H2O + N-Succinyl-LL-2,6-diaminoheptanedioate ⇌ Succinate + LL-2,6-Diaminoheptanedioate  (cytosol)
   Genes: Aeromonas_bestiarum_S6_bc6__testmultiplegenomes.RAST.CDS.2218

9. LL 2 6 Diaminoheptanedioate 2 epimerase, EC 5.1.1.7
   LL-2,6-Diaminoheptanedioate ⇌ 26dap_M  (cytosol)
   Genes: Aeromonas_bestiarum_S6_bc6__testmultiplegenomes.RAST.CDS.4047

10. meso 2 6 diaminoheptanedioate carboxy lyase L lysine forming, EC 4.1.1.20
   H+ + 26dap_M → CO2 + L-Lysine  (cytosol)
   Genes: Aeromonas_bestiarum_S6_bc6__testmultiplegenomes.RAST.CDS.4046

11. UDP N acetylmuramoyl L alanyl D glutamate L meso 2 6 diaminoheptanedioate gamma ligase ADP forming, EC 6.3.2.13
   ATP + 26dap_M + UDP-N-acetylmuramoyl-L-alanyl-D-glutamate → H+ + ADP + Phosphate + UDP-N-acetylmuramoyl-L-alanyl-D-gamma-glutamyl-meso-2,6-diaminopimelate  (cytosol)
   Genes: Aeromonas_bestiarum_S6_bc6__testmultiplegenomes.RAST.CDS.3174

12. UDP N acetylmuramoyl L alanyl D glutamyl meso 2 6 diaminoheptanedioate D alanyl D alanine ligaseADP forming, EC 6.3.2.10, 6.3.2.15
   ATP + D-Alanyl-D-alanine + UDP-N-acetylmuramoyl-L-alanyl-D-gamma-glutamyl-meso-2,6-diaminopimelate → H+ + ADP + Phosphate + UDP-N-acetylmuramoyl-L-alanyl-D-glutamyl-meso-2,6-diaminopimeloyl-D-alanyl-D-alanine  (cytosol)
   Genes: Aeromonas_bestiarum_S6_bc6__testmultiplegenomes.RAST.CDS.3173

Genes: Aeromonas_bestiarum_S6_bc6__testmultiplegenomes.RAST.CDS.4046, Aeromonas_bestiarum_S6_bc6__testmultiplegenomes.RAST.CDS.2218, Aeromonas_bestiarum_S6_bc6__testmultiplegenomes.RAST.CDS.4047, Aeromonas_bestiarum_S6_bc6__testmultiplegenomes.RAST.CDS.3174, Aeromonas_bestiarum_S6_bc6__testmultiplegenomes.RAST.CDS.707, Aeromonas_bestiarum_S6_bc6__testmultiplegenomes.RAST.CDS.123, Aeromonas_bestiarum_S6_bc6__testmultiplegenomes.RAST.CDS.3173, Aeromonas_bestiarum_S6_bc6__testmultiplegenomes.RAST.CDS.4173, Aeromonas_bestiarum_S6_bc6__testmultiplegenomes.RAST.CDS.2727

Subsystem: Lysine biosynthesis